L-leucine biosynthesis in Halpernia humi

Class: Amino-acid biosynthesis. Proteins placed by automatic annotation (unreviewed entries).

Sub-pathway: L-leucine from 3-methyl-2-oxobutanoate
Step 2 of 4: 3-isopropylmalate dehydratase (EC 4.2.1.33). Genes: leuC (SAMN05421847_2623, A0A1H6AZM4), leuD (SAMN05421847_2624, A0A1H6B0D2)
  (2R,3S)-3-isopropylmalate = (2S)-2-isopropylmalate [RHEA:32287]
Step 3 of 4: 3-isopropylmalate dehydrogenase (EC 1.1.1.85). Genes: leuB (SAMN05421847_2625, A0A1H6B0F0)
  (2R,3S)-3-isopropylmalate + NAD(+) = 4-methyl-2-oxopentanoate + CO2 + NADH [RHEA:32271]
Step 4 of 4: branched-chain-amino-acid transaminase (EC 2.6.1.42). Genes: SAMN05421847_2642 (A0A1H6B0T3), ilvE (SAMN05421847_2626, A0A1H6B1Z0)
  L-valine + 2-oxoglutarate = 3-methyl-2-oxobutanoate + L-glutamate [RHEA:24813]
  L-isoleucine + 2-oxoglutarate = (S)-3-methyl-2-oxopentanoate + L-glutamate [RHEA:24801]
  L-leucine + 2-oxoglutarate = 4-methyl-2-oxopentanoate + L-glutamate [RHEA:18321]
